A KEGG organism pathway
Organism: Mumia sp. ZJ1417 (Prokaryotes > Bacteria > Actinomycetota > Mumia)
Projected from a reference pathway through KEGG orthologs, so not all of it need apply to this organism.

[Reaction sequence 1]
Step 1: D-Glucose 1-phosphate => dTDP-glucose. dTTP + D-Glucose 1-phosphate <=> Diphosphate + dTDP-glucose (R02328, EC 2.7.7.24). Catalysed by glucose-1-phosphate thymidylyltransferase: rfbA (H4N58_17600).
Step 2: dTDP-glucose => dTDP-4-oxo-6-deoxy-D-glucose. dTDP-glucose <=> dTDP-4-oxo-6-deoxy-D-glucose + H2O (R06513, EC 4.2.1.46). Catalysed by dTDP-glucose 4,6-dehydratase: rfbB (H4N58_17615).
Step 3: dTDP-4-oxo-6-deoxy-D-glucose <=> dTDP-4-dehydro-beta-L-rhamnose (R06514, EC 5.1.3.13). Catalysed by dTDP-4-dehydrorhamnose 3,5-epimerase/reductase: H4N58_17620.
Step 4: dTDP-4-dehydro-beta-L-rhamnose => dTDP-L-rhamnose. dTDP-L-rhamnose + NADP+ <=> dTDP-4-dehydro-beta-L-rhamnose + NADPH + H+ (R02777, EC 1.1.1.133). Catalysed by dTDP-4-dehydrorhamnose 3,5-epimerase/reductase: H4N58_17620.

This pathway is Polyketide sugar unit biosynthesis - Mumia sp. ZJ1417.
KEGG pathway muz00523
Class: Metabolism > Metabolism of terpenoids and polyketides

[Modules complete in this genome]
* dTDP-L-Rha biosynthesis, Glc-1P => dTDP-L-Rha (M00793)
